LPS lipid A biosynthesis in Cylindrospermopsis curvispora GIHE-G1

Class: Bacterial outer membrane biogenesis. Proteins placed by automatic annotation (unreviewed entries).

Member: UDP-N-acetylglucosamine diphosphorylase (EC 2.7.7.23); glucosamine-1-phosphate N-acetyltransferase (EC 2.3.1.157). Genes: glmU (IAR63_09500, A0A7H0EWL8)
  N-acetyl-alpha-D-glucosamine 1-phosphate + UTP + H(+) = UDP-N-acetyl-alpha-D-glucosamine + diphosphate [RHEA:13509]
  alpha-D-glucosamine 1-phosphate + acetyl-CoA = N-acetyl-alpha-D-glucosamine 1-phosphate + CoA + H(+) [RHEA:13725]
Member: UDP-3-O-(3-hydroxymyristoyl)glucosamine N-acyltransferase (EC 2.3.1.191). Genes: lpxD (IAR63_05540, A0A7H0F518)
  a UDP-3-O-[(3R)-3-hydroxyacyl]-alpha-D-glucosamine + a (3R)-hydroxyacyl-[ACP] = a UDP-2-N,3-O-bis[(3R)-3-hydroxyacyl]-alpha-D-glucosamine + holo-[ACP] + H(+) [RHEA:53836]
